# Redox homeostasis > ascorbate-based redox regulation > ascorbate metabolism > L-galactose biosynthesis pathway > GDP-L-galactose phosphorylase (VTC2/5)

Organism: Helianthus annuus
Source: MapMan bin assignment (PLAZA 5.0)

Genes assigned to this bin (3):
- HanXRQChr05g0159791
- HanXRQChr08g0233541
- HanXRQChr15g0470601

Identifier: 10.5.6.1.5
Parent bin: Redox homeostasis > ascorbate-based redox regulation > ascorbate metabolism > L-galactose biosynthesis pathway
